# Tryptophan metabolism - Rhodococcus triatomae
KEGG pathway rtm00380
Organism: Rhodococcus triatomae (Prokaryotes > Bacteria > Actinomycetota > Rhodococcus)
Derived from the reference map by orthology, which does not show that the pathway is active here.
Class: Metabolism > Amino acid metabolism

## Reactions
- 3-Hydroxyanthranilate => Cinnavalininate. 2 3-Hydroxyanthranilate + 4 Oxygen <=> Cinnavalininate + 2 Superoxide + 2 Hydrogen peroxide + 2 H+ (R02670, EC 1.11.1.6). Catalysed by catalase: G4H71_03850, G4H71_04395, G4H71_08330.
- Indole-3-acetaldehyde => Indole-3-acetate. Indole-3-acetaldehyde + NAD+ + H2O <=> Indole-3-acetate + NADH + H+ (R02678, EC 1.2.1.3). Catalysed by aldehyde dehydrogenase (NAD+): G4H71_12775.
- (Indol-3-yl)acetamide => Indole-3-acetate. (Indol-3-yl)acetamide + H2O <=> Indole-3-acetate + Ammonia (R03096, EC 3.5.1.4). Catalysed by amidase: G4H71_03300, G4H71_05485, G4H71_07900, G4H71_09565, G4H71_11385, G4H71_11530.
- 3-Hydroxykynurenamine => 4,8-Dihydroxyquinoline. 3-Hydroxykynurenamine + Oxygen <=> 4,8-Dihydroxyquinoline + Ammonia + Hydrogen peroxide (R04907, EC 1.4.3.4). Catalysed by monoamine oxidase: G4H71_02430, G4H71_05685, G4H71_15780.
- 2-Oxoadipate => Glutaryl-CoA. 2-Oxoadipate + CoA + NAD+ <=> Glutaryl-CoA + CO2 + NADH + H+ (R01933, EC 1.2.1.-). Catalysed by dihydrolipoyl dehydrogenase: lpdA (G4H71_14930).
- Glutaryl-CoA => Crotonoyl-CoA. Glutaryl-CoA + Electron-transferring flavoprotein <=> Crotonoyl-CoA + Reduced electron-transferring flavoprotein + CO2 (R02488, EC 1.3.8.6). Catalysed by glutaryl-CoA dehydrogenase: G4H71_11270.
- Crotonoyl-CoA => (S)-3-Hydroxybutanoyl-CoA. (S)-3-Hydroxybutanoyl-CoA <=> Crotonoyl-CoA + H2O (R03026, EC 4.2.1.17). Catalysed by enoyl-CoA hydratase: G4H71_02665, G4H71_18600; 3-hydroxyacyl-CoA dehydrogenase / enoyl-CoA hydratase / 3-hydroxybutyryl-CoA epimerase: G4H71_08560, G4H71_16525.
- (S)-3-Hydroxybutanoyl-CoA => Acetoacetyl-CoA. (S)-3-Hydroxybutanoyl-CoA + NAD+ <=> Acetoacetyl-CoA + NADH + H+ (R01975, EC 1.1.1.35). Catalysed by 3-hydroxyacyl-CoA dehydrogenase / enoyl-CoA hydratase / 3-hydroxybutyryl-CoA epimerase: G4H71_08560, G4H71_16525.
- Acetoacetyl-CoA => Acetyl-CoA. 2 Acetyl-CoA <=> CoA + Acetoacetyl-CoA (R00238, EC 2.3.1.9). Catalysed by acetyl-CoA C-acetyltransferase: G4H71_02410, G4H71_03330, G4H71_04370, G4H71_07025, G4H71_08565, G4H71_10520, G4H71_12155, G4H71_12220, G4H71_12865, G4H71_16520.
- 5-Hydroxykynurenamine => 4,6-Dihydroxyquinoline. 5-Hydroxykynurenamine + H2O + Oxygen <=> 4,6-Dihydroxyquinoline + Ammonia + Hydrogen peroxide + H2O (R04908, EC 1.4.3.4). Catalysed by monoamine oxidase: G4H71_02430, G4H71_05685, G4H71_15780.
- Serotonin => 5-Hydroxyindoleacetaldehyde. Serotonin + H2O + Oxygen <=> 5-Hydroxyindoleacetaldehyde + Ammonia + Hydrogen peroxide (R02908, EC 1.4.3.4). Catalysed by monoamine oxidase: G4H71_02430, G4H71_05685, G4H71_15780.
- 5-Hydroxyindoleacetaldehyde => 5-Hydroxyindoleacetate. 5-Hydroxyindoleacetaldehyde + NAD+ + H2O <=> 5-Hydroxyindoleacetate + H+ + NADH (R04903, EC 1.2.1.3). Catalysed by aldehyde dehydrogenase (NAD+): G4H71_12775.
- Tryptamine => Indole-3-acetaldehyde. Tryptamine + H2O + Oxygen <=> Indole-3-acetaldehyde + Ammonia + Hydrogen peroxide (R02173, EC 1.4.3.4). Catalysed by monoamine oxidase: G4H71_02430, G4H71_05685, G4H71_15780.
